Type V secretion system in Coxiella burnetii Dugway 5J108-111

Genome GCF_000017105.1 (Gammaproteobacteria); 1 of 4 orthologous groups present.

- TamB, Autotransporter translocation and assembly protein TamB (COG2911): CBUD_RS09475 (WP_011997311.1, 929 aa)
Not found in this genome: FhaC (COG2831), Hia (COG5295), EstA (COG5571)
